Murein Recycling in Caulobacter segnis ATCC 21756
Subsystem of EMBL GEMs Caulobacter segnis ATCC 21756, a genome-scale metabolic model of Caulobacter segnis ATCC 21756. It holds 25 reactions and 17 genes.
The model file names no subsystems; reactions are grouped by the subsystem or pathway that their identifiers have in BiGG, VMH, KEGG or MetaCyc, so a group may be only a fragment of its pathway.

reaction | equation | compartment | EC | gene rule | PMID
Murein D,D-endopeptidase (murein4px4px4p) (periplasm) | H2O + Three disacharide linked murein units (tetrapeptide crosslinked tetrapeptide (A2pm->D-ala) & tetrapeptide corsslinked tetrapeptide (A2pm->D-ala)) (middle of chain) -> Three disacharide linked murein units (tetrapeptide crosslinked tetrapeptide (A2pm->D-ala), one uncrosslinked tetrapaptide) (middle of chain) | periplasm | - | - | -
Murein lytic transglycosylase (murein4px4p4p) (periplasm) | Three disacharide linked murein units (tetrapeptide crosslinked tetrapeptide (A2pm->D-ala), one uncrosslinked tetrapaptide) (middle of chain) -> N-Acetyl-D-glucosamine(anhydrous)N-Acetylmuramyl-tetrapeptide + Two disacharide linked murein units, tetrapeptide corsslinked tetrapeptide (A2pm->D-ala) (middle of chain) | periplasm | - | B7G68_RS03080 or B7G68_RS08380 or B7G68_RS13080 or WP_083778477.1 | -
N-Acetyl-D-glucosamine(anhydrous)N-Acetylmuramyl-tetrapeptide amidase (periplasm) | N-Acetyl-D-glucosamine(anhydrous)N-Acetylmuramyl-tetrapeptide + H2O -> L-alanine-D-glutamate-meso-2,6-diaminoheptanedioate-D-alanine + N-Acetyl-D-glucosamine(anhydrous)N-Acetylmuramic acid | periplasm | - | B7G68_RS11090 | -
GlcNAc-anhMurNAc transport in via proton symport (periplasm) | N-Acetyl-D-glucosamine(anhydrous)N-Acetylmuramic acid [periplasm] + H+ [periplasm] -> N-Acetyl-D-glucosamine(anhydrous)N-Acetylmuramic acid [cytosol] + H+ [cytosol] | several | - | B7G68_RS20520 | -
N-Acetyl-D-glucosamine(anhydrous)N-Acetylmuramyl beta -1,4-N-acetylglucosaminidase | N-Acetyl-D-glucosamine(anhydrous)N-Acetylmuramic acid + H2O -> N-Acetyl-D-glucosamine + 1,6-anhydrous-N-Acetylmuramate | cytosol | - | WP_013078579.1 or B7G68_RS15060 | -
N-acetylglucosamine kinase | N-Acetyl-D-glucosamine + ATP -> N-Acetyl-D-glucosamine 6-phosphate + ADP + H+ | cytosol | 2.7.1.59 | - | -
1,6-anhydrous-N-Acetylmuramate kinase | 1,6-anhydrous-N-Acetylmuramate + ATP + H2O -> N-acetylmuramate 6-phosphate + ADP + H+ | cytosol | - | WP_013079276.1 | -
GlcNAc-anhMurNAc tetrapeptide transport in via proton symport (periplasm) | N-Acetyl-D-glucosamine(anhydrous)N-Acetylmuramyl-tetrapeptide [periplasm] + H+ [periplasm] -> N-Acetyl-D-glucosamine(anhydrous)N-Acetylmuramyl-tetrapeptide [cytosol] + H+ [cytosol] | several | - | B7G68_RS20520 | -
N-Acetyl-D-glucosamine(anhydrous)N-Acetylmuramyl-tetrapeptide amidase | N-Acetyl-D-glucosamine(anhydrous)N-Acetylmuramyl-tetrapeptide + H2O -> L-alanine-D-glutamate-meso-2,6-diaminoheptanedioate-D-alanine + N-Acetyl-D-glucosamine(anhydrous)N-Acetylmuramic acid | cytosol | - | B7G68_RS05795 | -
Tetrapeptide L,D-carboxypeptidase | L-alanine-D-glutamate-meso-2,6-diaminoheptanedioate-D-alanine + H2O -> L-alanine-D-glutamate-meso-2,6-diaminoheptanedioate + D-Alanine | cytosol | - | - | -
L-alanyl-gamma-D-glutamyl-meso-diaminopimelate hydrolase | L-alanine-D-glutamate-meso-2,6-diaminoheptanedioate + H2O -> Meso-2,6-Diaminoheptanedioate + L-alanine-D-glutamate | cytosol | - | - | -
L-alanyl-gamma-glutamate epimerase | L-alanine-D-glutamate <-> L-alanine-L-glutamate | cytosol | 5.1.1.20 | dgcA | -
L-alanyl-gamma-L-glutamate peptidase | L-alanine-L-glutamate + H2O -> L-Alanine + L-Glutamate | cytosol | 3.4.13.18 | - | -
N-Acetyl-D-glucosamine(anhydrous)N-Acetylmuramyl-tetrapeptide beta -1,4-N-acetylglucosaminidase | N-Acetyl-D-glucosamine(anhydrous)N-Acetylmuramyl-tetrapeptide + H2O -> N-Acetyl-D-glucosamine + 1,6-anhydrous-N-Acetylmuramyl-tetrapeptide | cytosol | - | WP_013078579.1 or B7G68_RS15060 | -
Anhydrous-N-Acetylmuramyl-tetrapeptide amidase | 1,6-anhydrous-N-Acetylmuramyl-tetrapeptide + H2O -> L-alanine-D-glutamate-meso-2,6-diaminoheptanedioate-D-alanine + 1,6-anhydrous-N-Acetylmuramate | cytosol | - | B7G68_RS05795 | -
Murein D,D-endopeptidase (murein4px4p) (periplasm) | H2O + Two disacharide linked murein units, tetrapeptide corsslinked tetrapeptide (A2pm->D-ala) (middle of chain) -> Two linked disacharide tetrapeptide murein units (uncrosslinked, middle of chain) | periplasm | - | - | -
Murein lytic transglycosylase (murein4p4p) (periplasm) | Two linked disacharide tetrapeptide murein units (uncrosslinked, middle of chain) -> 2 N-Acetyl-D-glucosamine(anhydrous)N-Acetylmuramyl-tetrapeptide | periplasm | - | B7G68_RS03080 or B7G68_RS08380 or B7G68_RS13080 or WP_083778477.1 | -
Murein L,D-endopeptidase (murein5px3p) (periplasm) | H2O + Two disacharide linked murein units, pentapeptide corsslinked tripeptide (A2pm->A2pm) (middle of chain) -> Two linked disacharide pentapeptide and tripeptide murein units (uncrosslinked, middle of chain) | periplasm | - | B7G68_RS03185 or B7G68_RS11060 or sppA or B7G68_RS20680 or B7G68_RS20775 or WP_041538719.1 | -
Murein lytic transglycosylase (murein4p3p) (periplasm) | Two linked disacharide tetrapeptide and tripeptide murein units (uncrosslinked, middle of chain) -> N-Acetyl-D-glucosamine(anhydrous)N-Acetylmuramyl-tripeptide + N-Acetyl-D-glucosamine(anhydrous)N-Acetylmuramyl-tetrapeptide | periplasm | - | B7G68_RS03080 or B7G68_RS08380 or B7G68_RS13080 or WP_083778477.1 | -
N-Acetyl-D-glucosamine(anhydrous)N-Acetylmuramyl-tripeptide amidase (periplasm) | N-Acetyl-D-glucosamine(anhydrous)N-Acetylmuramyl-tripeptide + H2O -> L-alanine-D-glutamate-meso-2,6-diaminoheptanedioate + N-Acetyl-D-glucosamine(anhydrous)N-Acetylmuramic acid | periplasm | - | B7G68_RS11090 | -
GlcNAc-anhMurNAc tripeptide transport in via proton symport (periplasm) | N-Acetyl-D-glucosamine(anhydrous)N-Acetylmuramyl-tripeptide [periplasm] + H+ [periplasm] -> N-Acetyl-D-glucosamine(anhydrous)N-Acetylmuramyl-tripeptide [cytosol] + H+ [cytosol] | several | - | B7G68_RS20520 | -
N-Acetyl-D-glucosamine(anhydrous)N-Acetylmuramyl-tripeptide amidase | N-Acetyl-D-glucosamine(anhydrous)N-Acetylmuramyl-tripeptide + H2O -> L-alanine-D-glutamate-meso-2,6-diaminoheptanedioate + N-Acetyl-D-glucosamine(anhydrous)N-Acetylmuramic acid | cytosol | - | B7G68_RS05795 | -
N-Acetyl-D-glucosamine(anhydrous)N-Acetylmuramyl-tripeptide beta -1,4-N-acetylglucosaminidase | N-Acetyl-D-glucosamine(anhydrous)N-Acetylmuramyl-tripeptide + H2O -> N-Acetyl-D-glucosamine + 1,6-anhydrous-N-Acetylmuramyl-tripeptide | cytosol | - | WP_013078579.1 or B7G68_RS15060 | -
Anhydrous-N-Acetylmuramyl-tripeptide amidase | 1,6-anhydrous-N-Acetylmuramyl-tripeptide + H2O -> L-alanine-D-glutamate-meso-2,6-diaminoheptanedioate + 1,6-anhydrous-N-Acetylmuramate | cytosol | - | B7G68_RS05795 | -
Murein lytic transglycosylase (murein3p3p) (periplasm) | Two linked disacharide tripeptide murein units (uncrosslinked, middle of chain) -> 2 N-Acetyl-D-glucosamine(anhydrous)N-Acetylmuramyl-tripeptide | periplasm | - | B7G68_RS03080 or B7G68_RS08380 or B7G68_RS13080 or WP_083778477.1 | -